Vitamins and Cofactor Biosynthesis in Chryseobacterium wanjuense DSM 17724
Subsystem of EMBL GEMs Chryseobacterium wanjuense DSM 17724, a genome-scale metabolic model of Chryseobacterium wanjuense DSM 17724. It holds 3 reactions and 3 genes.
The model file names no subsystems; reactions are grouped by the subsystem or pathway that their identifiers have in BiGG, VMH, KEGG or MetaCyc, so a group may be only a fragment of its pathway.

- CoA + H2O => 2 H+ + Pantetheine 4'-phosphate + Adenosine 3',5'-bisphosphate in the cytosol. Acyl Carrier Protein Synthase (EC 3.6.1.-), encoded by WP_089790767.1.
- 2 S-Adenosyl-L-methionine + Coproporphyrinogen III + 2 NADPH + 2 Ferredoxin (oxidized form 4:2) => 2 CO2 + 2 5'-Deoxyadenosine + 2 H+ + 2 L-Methionine + 2 NADP+ + Protoporphyrinogen IX + 2 Ferredoxin (reduced form 4:2) in the cytosol. Oxygen Independent coproporphyrinogen-III oxidase, encoded by WP_089796183.1.
- D-4'-Phosphopantothenate + CTP + L-Cysteine => N-((R)-4-Phosphopantothenoyl)-L-cysteine + CDP + H+ + Phosphate in the cytosol. Phosphopantothenate-cysteine ligase (EC 6.3.2.5), encoded by WP_089794326.1.